Folate biosynthesis in Lactobacillus koreensis 26 25
Subsystem of EMBL GEMs Lactobacillus koreensis 26 25, a genome-scale metabolic model of Lactobacillus koreensis 26 25. It holds 3 reactions.
The model file names no subsystems; reactions are grouped by the subsystem or pathway that their identifiers have in BiGG, VMH, KEGG or MetaCyc, so a group may be only a fragment of its pathway.

- Dihydroneopterin => Glycolaldehyde + 2 Amino 4 hydroxy 6 hydroxymethyl 7 8 dihydropteridine in the cytosol. Dihydroneopterin aldolase, no gene assigned.
- 4-Aminobenzoate + 2 Amino 4 hydroxy 6 hydroxymethyl 7 8 dihydropteridine => Dihydropteroate + H2O in the cytosol. Dihydropteroate synthase, no gene assigned.
- Chorismate + Ammonium => 4-amino-4-deoxychorismate + H2O in the cytosol. PABB (EC 2.6.1.85), no gene assigned.